Methionine and cysteine metabolism in Lactobacillus oris PB013 T2 3
Subsystem of AGORA2 Lactobacillus oris PB013 T2 3, a genome-scale metabolic model of Lactobacillus oris PB013 T2 3, version 2.01. It holds 16 reactions and 30 genes.
Reactions are grouped by the subsystem they have in other AGORA2 strains.

1. Methyltransferase, EC 2.1.1.-
   5 Methyltetrahydropteroyltri L glutamate + S-Adenosyl-L-homocysteine + proton <-> S-Adenosyl-L-methionine + Tetrahydropteroyltri L glutamate  (cytoplasm)
   Genes: HMPREF9265_RS10130
   MetaNetX MNXR29256

2. S-adenosyl-L-methionine:S-adenosyl-L-methionine 3-amino-3-carboxypropyltransferase
   3 S-Adenosyl-L-methionine <-> 3 5-Methylthioadenosine + 4 proton + Nicotianamine  (cytoplasm)
   Genes: HMPREF9265_RS06430

3. Adenosylhomocysteinase, EC 3.3.1.1
   S-Adenosyl-L-homocysteine + Water <-> Adenosine + L-homocysteine  (cytoplasm)
   Genes: WP_003712348.1 or HMPREF9265_RS10110
   MetaNetX MNXR578

4. Cystathionine Beta-Synthase, EC 4.2.1.22
   L-homocysteine + L-serine -> L-cystathionine + Water  (cytoplasm)
   Genes: 908339.3.1265_5.peg
   Rhea 10115; KEGG R01290; MetaNetX MNXR97019

5. 5-MethyltetrahydrofolateL-homocysteine S-methyltransferase, EC 2.1.1.13
   5-Methyltetrahydrofolate + L-homocysteine <-> proton + L-methionine + 5,6,7,8-Tetrahydrofolate  (cytoplasm)
   MetaNetX MNXR3495

6. Methionine Adenosyltransferase, EC 2.5.1.6
   ATP + Water + L-methionine -> S-Adenosyl-L-methionine + hydrogenphosphate + Diphosphate  (cytoplasm)
   Genes: HMPREF9265_RS07800
   Rhea 21083; KEGG R00177; MetaNetX MNXR101407

7. L-methionine-S-oxide reductase, reversible, EC 1.8.4.13, 1.8.4.14
   L-Methionine Sulfoxide + Reduced thioredoxin <-> Water + L-methionine + Oxidized thioredoxin  (cytoplasm)
   Genes: HMPREF9265_RS02675 or HMPREF9265_RS07855
   MetaNetX MNXR83306

8. cysteine synthase (Thiosulfate), EC 2.5.1.47
   O-Acetyl-L-serine + Reduced thioredoxin + thiosulfate(2-) <-> Acetate + L-cysteine + proton + Sulfite + Oxidized thioredoxin  (cytoplasm)
   Genes: HMPREF9265_RS06430
   MetaNetX MNXR82091

9. 5 methyltetrahydropteroyltriglutamate homocysteine S methyltransferase, EC 2.1.1.14
   5 Methyltetrahydropteroyltri L glutamate + L-homocysteine -> L-methionine + Tetrahydropteroyltri L glutamate  (cytoplasm)
   Genes: 908339.3.1991_18.peg
   MetaNetX MNXR7613

10. S-adenosylhomocysteine nucleosidase reversible, EC 3.2.2.9
   S-Adenosyl-L-homocysteine + Water <-> Adenine + S-Ribosyl-L-homocysteine  (cytoplasm)
   Genes: HMPREF9265_RS04675 and HMPREF9265_RS04675
   MetaNetX MNXR579

11. homoserine O-succinyltransferase, EC 2.3.1.46
   L-homoserine + Succinyl-CoA -> Coenzyme A + O-Succinyl-L-homoserine  (cytoplasm)
   Genes: 908339.3.1266.peg
   MetaNetX MNXR3051

12. 3-Mercaptolactate:NAD+ Oxidoreductase, EC 1.1.1.27
   3-Mercaptolactate + Nicotinamide adenine dinucleotide <-> proton + 3-mercaptopyruvate + Nicotinamide adenine dinucleotide - reduced  (cytoplasm)
   Genes: HMPREF9265_RS07470 or WP_003715353.1 or WP_003714323.1 or N4599_RS00910 [WP_003714655.1] or HMPREF9265_RS06115 or HMPREF9265_RS08880 or HMPREF9265_RS09860 or HMPREF9265_RS07180 or HMPREF9265_RS01240 or WP_003713608.1 or WP_003711483.1 or WP_004564537.1 or HMPREF9265_RS05315
   MetaNetX MNXR69411

13. Serine acetyltransferase (EC 2.3.1.30)
   Acetyl-CoA + L-serine -> O-Acetyl-L-serine + Coenzyme A  (cytoplasm)
   Genes: 908339.3.422_3.peg or 908339.3.673_4.peg or 908339.3.973_4.peg
   MetaNetX MNXR4808

14. cysteine synthase, EC 2.5.1.47
   O-Acetyl-L-serine + Hydrogen sulfide -> Acetate + L-cysteine + proton  (cytoplasm)
   Genes: 908339.3.1265_5.peg
   MetaNetX MNXR30965

15. 2-keto-4-methylthiobutyrate transamination, EC 2.6.1.5, 2.6.1.57
   2-keto-4-methylthiobutyrate + L-glutamate -> 2-Oxoglutarate + L-methionine  (cytoplasm)
   Genes: HMPREF9265_RS00010
   KEGG R07396; MetaNetX MNXR95923

16. L-Serine Ammonia-Lyase Ec:4.3.1.17
   L-serine -> Ammonium + Pyruvate  (cytoplasm)
   Genes: HMPREF9265_RS00175 and HMPREF9265_RS00180
   MetaNetX MNXR84190